A KEGG organism pathway
Organism: Pseudomonas psychrophila (Prokaryotes > Bacteria > other Gammaproteobacteria > Pseudomonas)
The steps and any description are KEGG's general ones. This genome's genes are matched to them by orthology.

[Reaction sequence 1]
Step 1: D-Fructose 6-phosphate => D-Glucosamine 6-phosphate. L-Glutamine + D-Fructose 6-phosphate <=> L-Glutamate + D-Glucosamine 6-phosphate (R00768, EC 2.6.1.16). Catalysed by glutamine---fructose-6-phosphate transaminase (isomerizing): glmS (G5J76_02860).
Step 2: D-Glucosamine 6-phosphate <=> alpha-D-Glucosamine 1-phosphate. alpha-D-Glucosamine 1-phosphate <=> D-Glucosamine 6-phosphate (R02060, EC 5.4.2.10). Catalysed by phosphoglucosamine mutase: glmM (G5J76_23455).
Step 3: alpha-D-Glucosamine 1-phosphate => N-Acetyl-alpha-D-glucosamine 1-phosphate. Acetyl-CoA + alpha-D-Glucosamine 1-phosphate <=> CoA + N-Acetyl-alpha-D-glucosamine 1-phosphate (R05332, EC 2.3.1.157). Catalysed by bifunctional UDP-N-acetylglucosamine pyrophosphorylase / glucosamine-1-phosphate N-acetyltransferase: glmU (G5J76_02870).
Step 4: N-Acetyl-alpha-D-glucosamine 1-phosphate => UDP-N-acetyl-alpha-D-glucosamine. UTP + N-Acetyl-alpha-D-glucosamine 1-phosphate <=> Diphosphate + UDP-N-acetyl-alpha-D-glucosamine (R00416, EC 2.7.7.23). Catalysed by bifunctional UDP-N-acetylglucosamine pyrophosphorylase / glucosamine-1-phosphate N-acetyltransferase: glmU.
Step 5: UDP-N-acetyl-alpha-D-glucosamine => UDP-N-acetyl-3-(1-carboxyvinyl)-D-glucosamine. Phosphoenolpyruvate + UDP-N-acetyl-alpha-D-glucosamine <=> UDP-N-acetyl-3-(1-carboxyvinyl)-D-glucosamine + Orthophosphate (R00660, EC 2.5.1.7). Catalysed by UDP-N-acetylglucosamine 1-carboxyvinyltransferase: murA (G5J76_22595).
Step 6: UDP-N-acetyl-3-(1-carboxyvinyl)-D-glucosamine => UDP-N-acetylmuramate. UDP-N-acetylmuramate + NAD+ <=> UDP-N-acetyl-3-(1-carboxyvinyl)-D-glucosamine + NADH + H+ (R03191, EC 1.3.1.98). Catalysed by UDP-N-acetylmuramate dehydrogenase: murB (G5J76_09580). Alternatively: UDP-N-acetylmuramate + NADP+ <=> UDP-N-acetyl-3-(1-carboxyvinyl)-D-glucosamine + NADPH + H+ (R03192, EC 1.3.1.98). Catalysed by UDP-N-acetylmuramate dehydrogenase: murB.

[Reaction sequence 2]
Step 1: 1,6-Anhydro-N-acetyl-beta-muramate => N-Acetylmuramic acid 6-phosphate. ATP + 1,6-Anhydro-N-acetyl-beta-muramate + H2O <=> ADP + N-Acetylmuramic acid 6-phosphate (R12755, EC 2.7.1.170). Catalysed by anhydro-N-acetylmuramic acid kinase: G5J76_05345.
Step 2: N-Acetylmuramic acid 6-phosphate => N-Acetylmuramate. N-Acetylmuramic acid 6-phosphate + H2O <=> N-Acetylmuramate + Orthophosphate (R11785, EC 3.1.3.105). Catalysed by N-acetyl-D-muramate 6-phosphate phosphatase: mupP (G5J76_11515).
Step 3: N-Acetylmuramate => N-Acetylmuramic acid alpha-1-phosphate. N-Acetylmuramate + ATP <=> N-Acetylmuramic acid alpha-1-phosphate + ADP (R11024, EC 2.7.1.221). Catalysed by N-acetylmuramate 1-kinase: G5J76_05200.
Step 4: N-Acetylmuramic acid alpha-1-phosphate => UDP-N-acetylmuramate. N-Acetylmuramic acid alpha-1-phosphate + UTP <=> UDP-N-acetylmuramate + Diphosphate (R11025, EC 2.7.7.99). Catalysed by N-acetyl-alpha-D-muramate 1-phosphate uridylyltransferase: G5J76_05205.

[Reaction sequence 3]
Step 1: alpha-D-Glucose => alpha-D-Glucose 6-phosphate. ATP + alpha-D-Glucose <=> ADP + alpha-D-Glucose 6-phosphate (R01786, EC 2.7.1.2). Catalysed by glucokinase: G5J76_21215.
Step 2: alpha-D-Glucose 6-phosphate <=> D-Glucose 1-phosphate. D-Glucose 1-phosphate <=> alpha-D-Glucose 6-phosphate (R00959, EC 5.4.2.2). Catalysed by phosphoglucomutase: G5J76_15710; phosphomannomutase / phosphoglucomutase: G5J76_03725.
Step 3: D-Glucose 1-phosphate <=> UDP-glucose. UTP + D-Glucose 1-phosphate <=> Diphosphate + UDP-glucose (R00289, EC 2.7.7.9). Catalysed by UTP--glucose-1-phosphate uridylyltransferase: galU (G5J76_15615).

[Reaction sequence 4]
Step 1: D-Fructose 6-phosphate <=> D-Mannose 6-phosphate. D-Mannose 6-phosphate <=> D-Fructose 6-phosphate (R00772, EC 5.3.1.8). Catalysed by mannose-1-phosphate guanylyltransferase / mannose-6-phosphate isomerase: G5J76_10370.
Step 2: D-Mannose 6-phosphate <=> D-Mannose 1-phosphate (R01818, EC 5.4.2.8). Catalysed by phosphomannomutase / phosphoglucomutase: G5J76_03725.
Step 3: D-Mannose 1-phosphate <=> GDP-mannose. GTP + D-Mannose 1-phosphate <=> Diphosphate + GDP-mannose (R00885, EC 2.7.7.13). Catalysed by mannose-1-phosphate guanylyltransferase / mannose-6-phosphate isomerase: G5J76_10370.

[Further reactions]
UDP-glucose => UDP-glucuronate. UDP-glucose + H2O + 2 NAD+ <=> UDP-glucuronate + 2 NADH + 2 H+ (R00286, EC 1.1.1.22). Catalysed by UDPglucose 6-dehydrogenase: G5J76_14640.
UDP-glucose <=> UDP-alpha-D-galactose (R00291, EC 5.1.3.2). Catalysed by UDP-glucose 4-epimerase: G5J76_05645.
UDP-N-acetyl-alpha-D-glucosamine <=> UDP-N-acetyl-D-mannosamine (R00420, EC 5.1.3.14). Catalysed by UDP-N-acetylglucosamine 2-epimerase (non-hydrolysing): wecB (G5J76_13170).
N-Acetyl-D-glucosamine => N-Acetyl-alpha-D-glucosamine 1-phosphate. N-Acetyl-D-glucosamine + ATP <=> N-Acetyl-alpha-D-glucosamine 1-phosphate + ADP (R08968, EC 2.7.1.162, 2.7.1.-). Catalysed by N-acetylmuramate 1-kinase: G5J76_05200.
Chitobiose => N-Acetyl-D-glucosamine. Chitobiose + H2O <=> 2 N-Acetyl-D-glucosamine (R00022, EC 3.2.1.52). Catalysed by beta-N-acetylhexosaminidase: nagZ (G5J76_10455).
alpha-D-Glucose 6-phosphate <=> beta-D-Fructose 6-phosphate (R02740, EC 5.3.1.9). Catalysed by glucose-6-phosphate isomerase: pgi (G5J76_23370).
alpha-D-Glucose 6-phosphate <=> D-Fructose 6-phosphate (R13199, EC 5.3.1.9). Catalysed by glucose-6-phosphate isomerase: pgi.
D-Glucose 1-phosphate => dTDP-glucose. dTTP + D-Glucose 1-phosphate <=> Diphosphate + dTDP-glucose (R02328, EC 2.7.7.24). Catalysed by glucose-1-phosphate thymidylyltransferase: rfbA (G5J76_11585).
D-Fructose => D-Fructose 6-phosphate. ATP + D-Fructose <=> ADP + D-Fructose 6-phosphate (R00760, EC 2.7.1.4). Catalysed by fructokinase: G5J76_14505.

Name of this pathway: Amino sugar and nucleotide sugar metabolism - Pseudomonas psychrophila
KEGG pathway ppsh00520
Class: Metabolism > Glycan biosynthesis and metabolism

[Modules complete in this genome]
UDP-Glc biosynthesis, Glc => UDP-Glc (M00549)
UDP-GlcNAc biosynthesis, prokaryotes, Fru-6P => UDP-GlcNAc (M00909)
UDP-MurNAc biosynthesis, Fru-6P => UDP-MurNAc (M00995)
UDP-MurNAc biosynthesis, anhMurNAc => UDP-MurNAc (M00996)
GDP-Man biosynthesis, Fru-6P => GDP-Man (M01000)
